Organism: Thermosipho japonicus. Proteins placed by automatic annotation (unreviewed entries).

Sub-pathway: acetyl-CoA from acetate
Step 1 of 2: acetate kinase (EC 2.7.2.1). Genes: ackA (HNP65_000233, A0A841GTM2)
  acetate + ATP = acetyl phosphate + ADP [RHEA:11352]

Pathway: acetyl-CoA biosynthesis (metabolic intermediate biosynthesis) in Thermosipho japonicus.
